Organism: Allobosea lathyri. Proteins placed by automatic annotation (unreviewed entries).

Sub-pathway: L-homocysteine from O-succinyl-L-homoserine
Step 1 of 1. Genes: metZ (SAMN04488115_105227, A0A1H6A6Y5)
  O-succinyl-L-homoserine + hydrogen sulfide = L-homocysteine + succinate [RHEA:27826]

Sub-pathway: L-homoserine from L-aspartate
Step 1 of 3: aspartate kinase (EC 2.7.2.4). Genes: SAMN04488115_108293 (A0A1H6C1I4)
  L-aspartate + ATP = 4-phospho-L-aspartate + ADP [RHEA:23776]
Step 2 of 3: aspartate-semialdehyde dehydrogenase (EC 1.2.1.11). Genes: asd (SAMN04488115_11261, A0A1H6CTK0)
  L-aspartate 4-semialdehyde + phosphate + NADP(+) = 4-phospho-L-aspartate + NADPH + H(+) [RHEA:24284]

Sub-pathway: L-methionine from L-homocysteine (MetH route)
Step 1 of 1: methionine synthase (EC 2.1.1.13). Genes: SAMN04488115_10385 (A0A1H5X478)
  (6S)-5-methyl-5,6,7,8-tetrahydrofolate + L-homocysteine = (6S)-5,6,7,8-tetrahydrofolate + L-methionine [RHEA:11172]

Sub-pathway: O-acetyl-L-homoserine from L-homoserine
Step 1 of 1: homoserine O-acetyltransferase (EC 2.3.1.31). Genes: metXA (SAMN04488115_101374, A0A1H5SQC1)
  L-homoserine + acetyl-CoA = O-acetyl-L-homoserine + CoA [RHEA:13701]

Not placed at a step:
Other members. Genes: SAMN04488115_110141 (A0A1H6CID4)

Pathway: L-methionine biosynthesis via de novo pathway (amino-acid biosynthesis) in Allobosea lathyri.
